# Lipid metabolism > lipid degradation > sphingolipid degradation > glucosylceramidase (GCD)

Organism: Carpinus fangiana
Source: MapMan bin assignment (PLAZA 5.0)

Genes assigned to this bin (3):
- Cfa011813
- Cfa008088
- Cfa004464

Identifier: 5.7.5.1
Parent bin: Lipid metabolism > lipid degradation > sphingolipid degradation
